# Taf4
Organism: Mus musculus (translated from human by orthology)
Evidence: text mining, prediction, high-throughput screens or automatic expansion of pathway diagrams; not curated as such by hand
Identifier: E9QAP7

Text-mined or predicted regulation:
- Egr1 (Early growth response protein 1) regulates transcription of Taf4 [PAZAR, DoRothEA confidence D; PMID 20690147]
- Transcription factors without a cited paper, each regulates transcription of Taf4: Cebpa, Ets1, Fos, Foxa1, Foxp1, Hnf4a, Mitf, Sox2, Stat1, Tfap2c [PAZAR, DoRothEA confidence D]; Ctcf, E2f4 [ARACNe-GTEx, PAZAR, DoRothEA confidence D]; Mbd2, Znf639 [ReMap, DoRothEA confidence D]